Tetrahydrofolate interconversion in Hebeloma cylindrosporum

Class: One-carbon metabolism. Proteins placed by automatic annotation (unreviewed entries).

Member: glycine hydroxymethyltransferase (EC 2.1.2.1). Genes: M413DRAFT_444603 (A0A0C3CEW5)
  (6R)-5,10-methylene-5,6,7,8-tetrahydrofolate + glycine + H2O = (6S)-5,6,7,8-tetrahydrofolate + L-serine [RHEA:15481]
Other members. Genes: M413DRAFT_358456 (A0A0C2Y496), M413DRAFT_438274 (A0A0C2YHD5), M413DRAFT_60306 (A0A0C3CYB6)
